DUMP biosynthesis in Mycobacterium gordonae

Class: Pyrimidine metabolism. Proteins placed by automatic annotation (unreviewed entries).

Sub-pathway: dUMP from dCTP
Step 1 of 1: dCTP deaminase (dUMP-forming) (EC 3.5.4.30). Genes: dcd (AWC08_28140, A0A1X1W8K1)
  dCTP + 2 H2O = dUMP + NH4(+) + diphosphate [RHEA:19205]

Sub-pathway: dUMP from dCTP (dUTP route)
Step 2 of 2: dUTP diphosphatase (EC 3.6.1.23). Genes: dut (AWC08_15415, A0A1A6BG37)
  dUTP + H2O = dUMP + diphosphate + H(+) [RHEA:10248]
